RNA degradation - Phocaeicola coprophilus
KEGG pathway pcop03018
Organism: Phocaeicola coprophilus (Prokaryotes > Bacteria > Bacteroidota > Phocaeicola)
The steps and any description are KEGG's general ones. This genome's genes are matched to them by orthology.
Class: Genetic Information Processing > Folding, sorting and degradation

Genes:
  eno (I6J50_14800): phosphopyruvate hydratase [K01689; EC 4.2.1.11]
  pnp (I6J50_13875): polyribonucleotide nucleotidyltransferase [K00962; EC 2.7.7.8]
  I6J50_06000: DEAD/DEAH box helicase [K11927; EC 5.6.2.7]
  rnr (I6J50_15040): ribonuclease R [K12573; EC 3.1.13.1]
  I6J50_14285: DEAD/DEAH box helicase [K05592; EC 5.6.2.7]
  I6J50_01480: RecQ family ATP-dependent DNA helicase [K03654; EC 5.6.2.4]
  recQ (I6J50_12035): DNA helicase RecQ [K03654; EC 5.6.2.4]
  recQ (I6J50_13055): DNA helicase RecQ [K03654; EC 5.6.2.4]
  rho (I6J50_08135): transcription termination factor Rho [K03628]
  rny (I6J50_01505): ribonuclease Y [K18682; EC 3.1.-.-]
  pfkA (I6J50_00045): 6-phosphofructokinase [K00850; EC 2.7.1.11]
  pfkA (I6J50_00760): 6-phosphofructokinase [K00850; EC 2.7.1.11]
  dnaK (I6J50_01890): molecular chaperone DnaK [K04043]
  groL (I6J50_00235): chaperonin GroEL [K04077; EC 5.6.1.7]
  I6J50_00210: RNA degradosome polyphosphate kinase [K00937; EC 2.7.4.1]
  I6J50_00345: RNA degradosome polyphosphate kinase [K00937; EC 2.7.4.1]
